A KEGG organism pathway
Organism: Gigantopelta aegis (peltospirid snail) (Eukaryotes > Animals > other Protostomes > Mollusks)
Genes are placed on KEGG's reference pathway by orthology. The organism may not use every step.

Reaction sequence 1
Step 1: D-Galactose <=> alpha-D-Galactose (R10619, EC 5.1.3.3). Catalysed by aldose 1-epimerase: 121371116, 121372274.
Step 2: alpha-D-Galactose => alpha-D-Galactose 1-phosphate. ATP + alpha-D-Galactose <=> ADP + alpha-D-Galactose 1-phosphate (R01092, EC 2.7.1.6). Catalysed by galactokinase: 121390707.
Step 3: alpha-D-Galactose 1-phosphate + UDP-glucose <=> UDP-alpha-D-galactose + D-Glucose 1-phosphate. UDP-glucose + alpha-D-Galactose 1-phosphate <=> D-Glucose 1-phosphate + UDP-alpha-D-galactose (R00955, EC 2.7.7.12). Catalysed by UDPglucose--hexose-1-phosphate uridylyltransferase: 121377433.
Step 4: UDP-alpha-D-galactose <=> UDP-glucose. UDP-glucose <=> UDP-alpha-D-galactose (R00291, EC 5.1.3.2). Catalysed by UDP-glucose 4-epimerase: 121376291, 121376388.

Further reactions
UDP-alpha-D-galactose <=> UDP-alpha-D-galactofuranose (R00505, EC 5.4.99.9). Catalysed by UDP-galactopyranose mutase: 121373694.
D-Galactose <=> Galactitol. D-Galactose + NADH + H+ <=> Galactitol + NAD+ (R01093, EC 1.1.1.21). Catalysed by aldehyde reductase: 121380813, 121381009, 121383007.
D-Tagatose 6-phosphate <=> D-Tagatose 1,6-bisphosphate. D-Tagatose 6-phosphate + ATP <=> D-Tagatose 1,6-bisphosphate + ADP (R03236, EC 2.7.1.11). Catalysed by 6-phosphofructokinase 1: 121377122.
D-Tagatose 6-phosphate <=> D-Tagatose 1,6-bisphosphate. CTP + D-Tagatose 6-phosphate <=> CDP + D-Tagatose 1,6-bisphosphate (R03237, EC 2.7.1.11). Catalysed by 6-phosphofructokinase 1: 121377122.
D-Tagatose 6-phosphate <=> D-Tagatose 1,6-bisphosphate. UTP + D-Tagatose 6-phosphate <=> UDP + D-Tagatose 1,6-bisphosphate (R03238, EC 2.7.1.11). Catalysed by 6-phosphofructokinase 1: 121377122.
D-Tagatose 6-phosphate <=> D-Tagatose 1,6-bisphosphate. ITP + D-Tagatose 6-phosphate <=> IDP + D-Tagatose 1,6-bisphosphate (R03239, EC 2.7.1.11). Catalysed by 6-phosphofructokinase 1: 121377122.
D-Galactose <=> Galactitol. D-Galactose + NADPH + H+ <=> Galactitol + NADP+ (R01095, EC 1.1.1.21). Catalysed by aldehyde reductase: 121380813, 121381009, 121383007.
Lactose => alpha-D-Glucose + D-Galactose. Lactose + H2O <=> alpha-D-Glucose + D-Galactose (R01678, EC 3.2.1.23). Catalysed by beta-galactosidase: 121381042, 121382049, 121391614.
alpha-D-Glucose <=> alpha-D-Glucose 6-phosphate. ATP + alpha-D-Glucose <=> ADP + alpha-D-Glucose 6-phosphate (R01786, EC 2.7.1.1). Catalysed by hexokinase: 121384546, 121384547.
alpha-D-Glucose 6-phosphate <=> alpha-D-Glucose. alpha-D-Glucose 6-phosphate + H2O <=> alpha-D-Glucose + Orthophosphate (R01788, EC 3.1.3.9). Catalysed by glucose-6-phosphatase: 121385125.
Sucrose => D-Glucose + D-Fructose. Sucrose + H2O <=> D-Fructose + D-Glucose (R00801, EC 3.2.1.20). Catalysed by maltase-glucoamylase: 121375777; lysosomal alpha-glucosidase: 121378475, 121378607, 121386093.
D-Glucose 1-phosphate <=> UDP-glucose. UTP + D-Glucose 1-phosphate <=> Diphosphate + UDP-glucose (R00289, EC 2.7.7.9). Catalysed by UTP--glucose-1-phosphate uridylyltransferase: 121370897.
D-Glucose 1-phosphate <=> alpha-D-Glucose 6-phosphate (R00959, EC 5.4.2.2). Catalysed by phosphoglucomutase: 121375851; phosphoglucomutase / phosphopentomutase: 121376392.

This pathway is Galactose metabolism - Gigantopelta aegis (peltospirid snail).
KEGG pathway gae00052
Class: Metabolism > Carbohydrate metabolism

Modules complete in this genome
Galactose degradation, Leloir pathway, galactose => alpha-D-glucose-1P (M00632)
UDP-Gal biosynthesis, Gal => UDP-Gal (M00554)
UDP-Galf biosynthesis, UDP-Glc => UDP-Galf (M01004)
